L-histidine degradation into L-glutamate in Amycolatopsis keratiniphila

Class: Amino-acid degradation. Proteins placed by automatic annotation (unreviewed entries).

Sub-pathway: N-formimidoyl-L-glutamate from L-histidine
Step 1 of 3: histidine ammonia-lyase (EC 4.3.1.3). Genes: hutH (AORI_1262, R4SUM9)
  L-histidine = trans-urocanate + NH4(+) [RHEA:21232]
Step 2 of 3: urocanate hydratase (EC 4.2.1.49). Genes: hutU (AORI_1263, R4SYL4)
  4-imidazolone-5-propanoate = trans-urocanate + H2O [RHEA:13101]
Step 3 of 3: imidazolonepropionase (EC 3.5.2.7). Genes: hutI (AORI_1266, R4SMB6)
  4-imidazolone-5-propanoate + H2O = N-formimidoyl-L-glutamate [RHEA:23660]
